MapMan bin: Coenzyme metabolism > FMN/FAD biosynthesis > riboflavin synthase (RibC)
Species: Brassica oleracea
Database: MapMan bin assignment (PLAZA 5.0)
Identifier: 7.10.8
Parent bin: Coenzyme metabolism > FMN/FAD biosynthesis

Genes assigned to this bin (1):
- BolC7t40471H
